GDP-alpha-D-mannose biosynthesis in Mucilaginibacter corticis

Class: Nucleotide-sugar biosynthesis. Proteins placed by automatic annotation (unreviewed entries).

Other members. Genes: FO440_17920 (A0A556MI83)
